Organism: Eucalyptus grandis
Source: MapMan bin assignment (PLAZA 5.0)

Genes assigned to this bin (1):
- Eucgr.I02354

MapMan bin: Chromatin organisation > post-translational histone modification > histone lysine methylation > COMPASS histone trimethylation complex > auxiliary component S2Lb
Identifier: 12.3.3.1.4
Parent bin: Chromatin organisation > post-translational histone modification > histone lysine methylation > COMPASS histone trimethylation complex
